Organism: Trametes pubescens. Proteins placed by automatic annotation (unreviewed entries).

Sub-pathway: (R)-mevalonate from acetyl-CoA
Step 3 of 3: hydroxymethylglutaryl-CoA reductase (NADPH) (EC 1.1.1.34). Genes: TRAPUB_5861 (A0A1M2V781)
  (R)-mevalonate + 2 NADP(+) + CoA = (3S)-3-hydroxy-3-methylglutaryl-CoA + 2 NADPH + 2 H(+) [RHEA:15989]

Pathway: (R)-mevalonate biosynthesis (metabolic intermediate biosynthesis) in Trametes pubescens.
